Gut microbiome atlas model msp_1626: Glycerolipid metabolism
Organism: unclassified Oscillospiraceae (metagenomic species pangenome msp_1626)
8 reactions.
The model file names no subsystems; reactions are grouped by the subsystem or pathway that their identifiers have in BiGG, VMH, KEGG or MetaCyc, so a group may be only a fragment of its pathway.

- NADH + H+ + D-Glyceraldehyde → NAD + Glycerol in the cytosol. Glycerol:NAD+ oxidoreductase (EC 1.1.1.1, 1.1.1.2, 1.1.1.21, 1.1.1.72), no gene assigned.
- ATP + Glycerol → ADP + Glycerol-3-phosphate in the cytosol. ATP:glycerol 3-phosphotransferase (EC 2.7.1.30), no gene assigned.
- Glycerol-3-phosphate + Acyl-CoA → CoA + 1-Acyl-sn-glycerol 3-phosphate in the cytosol. acyl-CoA:sn-glycerol-3-phosphate 1-O-acyltransferase (EC 2.3.1.15), no gene assigned.
- 1-Acyl-sn-glycerol 3-phosphate + Acyl-CoA → CoA + 1,2-diacyl-sn-glycerol 3-phosphate in the cytosol. 1-acylglycerol-3-phosphate O-acyltransferase (EC 2.3.1.51), no gene assigned.
- NADPH + H+ + D-Glyceraldehyde → NADP + Glycerol in the cytosol. Glycerol:NADP+ oxidoreductase (EC 1.1.1.1, 1.1.1.2, 1.1.1.21, 1.1.1.72), no gene assigned.
- H2O + Glyceride → Carboxylic acid + H+ + Glycerol in the cytosol. Glycerol-ester acylhydrolase (EC 3.1.1.23, 3.1.1.79), no gene assigned.
- ATP + 1,2-Diacyl-sn-glycerol → ADP + 1,2-diacyl-sn-glycerol 3-phosphate in the cytosol. ATP:1,2-diacylglycerol 3-phosphotransferase (EC 2.7.1.107), no gene assigned.
- UDP-glucose + 1,2-Diacyl-sn-glycerol ⇌ UDP + Glcbeta1->3acyl2Gro in the cytosol. UDPglucose:1,2-diacylglycerol 3-D-glucosyltransferase (EC 2.4.1.157), no gene assigned.